Choline degradation in Hungatella effluvii

Class: Amine and polyamine metabolism. Proteins placed by automatic annotation (unreviewed entries).

Member: choline trimethylamine-lyase (EC 4.3.99.4). Genes: cutC (DFR60_10986, A0A2V3Y409)
  choline = trimethylamine + acetaldehyde [RHEA:35095]
Member. Genes: cutD (DFR60_10987, A0A2V3Y0N4)
  glycyl-[protein] + reduced [flavodoxin] + S-adenosyl-L-methionine = glycin-2-yl radical-[protein] + semiquinone [flavodoxin] + 5'-deoxyadenosine + L-methionine + H(+) [RHEA:61976]
